L-threonine biosynthesis

Organism: Phyllostachys edulis
Source: MosobambooCyc enzyme list, placed on PMN pathways by enzyme name (computationally predicted pathway/genome database)

Steps:
1. L-homoserine + ATP => H+ + O-phospho-L-homoserine + ADP (EC 2.7.1.39; HOMOSERKIN-RXN)
   enzyme: homoserine kinase, encoded by PH02Gene27916
2. O-phospho-L-homoserine + H2O => phosphate + L-threonine (EC 4.2.3.1; THRESYN-RXN)
   enzyme: threonine synthase, encoded by PH02Gene42244, PH02Gene21089, PH02Gene01450

Genes (4): PH02Gene27916, PH02Gene42244, PH02Gene21089, PH02Gene01450

Identifier: HOMOSER-THRESYN-PWY
Pathway class: L-threonine Biosynthesis
Part of: superpathway of L-threonine biosynthesis; superpathway of L-isoleucine biosynthesis I; superpathway of L-lysine, L-threonine and L-methionine biosynthesis II
Linked pathways: L-threonine -> L-isoleucine biosynthesis I (from threonine); L-homoserine -> L-homoserine biosynthesis
Evidence in the reference record: experimental

Summary (from the reference record of this pathway):
General Background: The amino-acid L-aspartate is central to the synthesis of several other amino-acids (see superpathway of lysine, threonine and methionine biosynthesis II), amongst those is L-threonine. Although the pathway presented here starts from L-homoserine, the branch point in aspartate metabolism leading to threonine is O-phospho-L-homoserine. The conversion of L-homoserine into L-threonine involves two enzymes: homoserine kinase and threonine synthase. Both of these steps are catalyzed in the chloroplast.
